Glutathione biosynthesis in Marivita hallyeonensis

Class: Sulfur metabolism. Proteins placed by automatic annotation (unreviewed entries).

Sub-pathway: glutathione from L-cysteine and L-glutamate
Step 2 of 2: glutathione synthase (EC 6.3.2.3). Genes: gshB (SAMN05443551_0364, A0A1M5M2W0)
  gamma-L-glutamyl-L-cysteine + glycine + ATP = glutathione + ADP + phosphate + H(+) [RHEA:13557]
